Spermidine biosynthesis in Monoglobus pectinilyticus

Class: Amine and polyamine biosynthesis. Proteins placed by automatic annotation (unreviewed entries).

Sub-pathway: spermidine from putrescine
Step 1 of 1: spermidine synthase (EC 2.5.1.16). Genes: speE (B9O19_01650, A0A2K9P3H9)
  S-adenosyl 3-(methylsulfanyl)propylamine + putrescine = S-methyl-5'-thioadenosine + spermidine + H(+) [RHEA:12721]
